A KEGG organism pathway
Organism: Streptococcus agalactiae NEM316 (serotype III) (Prokaryotes > Bacteria > Bacilli > Streptococcus)
Derived from the reference map by orthology, which does not show that the pathway is active here.

[Interactions and regulation (reference wiring, genes placed by orthology)]
* Key: -> activation, -| inhibition, => induced expression, =| repressed expression, --- binding, -+- dissociation, ..> indirect effect, -/- lost interaction, ... state change.
* gbs1944 [agrA] => gbs1944 [agrA]
* Oxygen -> gbs1019 [ciaH]
* gbs1019 [ciaH] -> gbs1020 [ciaR] (phosphorylation)
* gbs0048 [comR] => gbs0090 [comX1_2]
* gbs0294 [luxS] is linked to R-THMF (relation type not given)

[Genes]
* gbs0294: unknown [K07173; EC 4.4.1.21]
* gbs0509: Unknown [K01658; EC 4.1.3.27]
* gbs1730: unknown [K01626; EC 2.5.1.54]
* gbs1632: unknown [K01999]
* gbs1631: unknown [K01997]
* gbs1630: Unknown [K01998]
* gbs1629: unknown [K01995]
* gbs1628: Unknown [K01996]
* gbs0767: Unknown [K11752; EC 3.5.4.26, 1.1.1.193]
* gbs1944: Unknown [K07707]
* gbs1019: Unknown [K14982; EC 2.7.13.3]
* gbs1020: Unknown [K14983]
* gbs0144: Unknown [K15580]
* gbs0966: unknown [K15580]
* gbs0145: Unknown [K15581]
* gbs0146: Unknown [K15582]
* gbs0147: Unknown [K15583]
* gbs0148: Unknown [K10823]
* gbs0048: Unknown [K20342]
* gbs0090: Unknown [K12296]
* gbs1555: Unknown [K20373]
* gbs0184: Unknown [K02035]
* gbs0185: Unknown [K02033]
* gbs0186: Unknown [K02034]
* gbs0187: Unknown [K02031]
* gbs0188: Unknown [K02032]
* gbs1333: unknown [K01635; EC 4.1.2.40]
* gbs1915: Unknown [K01635; EC 4.1.2.40]
* gbs0444: Unknown [K03217]
* gbs1657: Unknown [K03217]
* gbs2019: Unknown [K03073]
* gbs1549: Unknown [K03075]
* gbs1522: Unknown [K03076]
* secY: Unknown [K03076]
* gbs1904: unknown [K03210]
* gbs1518: Unknown [K03070; EC 7.4.2.8]
* gbs1731: Unknown [K03070; EC 7.4.2.8]
* gbs0749: Unknown [K03110]
* gbs1017: Unknown [K03106; EC 3.6.5.4]

Name of this pathway: Quorum sensing - Streptococcus agalactiae NEM316 (serotype III)
KEGG pathway san02024
Class: Cellular Processes > Cellular community - prokaryotes
